Organism: Chlamydomonas reinhardtii
Source: MapMan bin assignment (MapMan 3, JGI v5.5)

Genes assigned to this bin (1):
- CHLRE_02g083800v5 (uncharacterized protein)

MapMan bin: minor CHO metabolism > others;cell wall > precursor synthesis > RHM
Parent bin: minor CHO metabolism > others;cell wall > precursor synthesis
